Organism: Marine Group I thaumarchaeote SCGC AAA799-P11. Proteins placed by automatic annotation (unreviewed entries).

Member: ribonucleoside-diphosphate reductase (EC 1.17.4.1). Genes: nrdJ (AAA799P11_01217, A0A087RXI2)
  a 2'-deoxyribonucleoside 5'-diphosphate + [thioredoxin]-disulfide + H2O = a ribonucleoside 5'-diphosphate + [thioredoxin]-dithiol [RHEA:23252]

Pathway: DNA replication (genetic information processing) in Marine Group I thaumarchaeote SCGC AAA799-P11.
